A KEGG organism pathway
Organism: Pseudomonas siliginis (Prokaryotes > Bacteria > other Gammaproteobacteria > Pseudomonas)
The steps and any description are KEGG's general ones. This genome's genes are matched to them by orthology.
Only part of this genome's gene assignments is listed here.

## Reactions
  Trinitrotoluene => 4-Hydroxylamino-2,6-dinitrotoluene. Trinitrotoluene + 2 NADPH + 2 H+ <=> 4-Hydroxylamino-2,6-dinitrotoluene + 2 NADP+ + H2O (R08014, EC 1.-.-.-). Catalysed by N-ethylmaleimide reductase: NF676_14295.
  Trinitrotoluene => 4-Hydroxylamino-2,6-dinitrotoluene. Trinitrotoluene + 2 NADH + 2 H+ <=> 4-Hydroxylamino-2,6-dinitrotoluene + 2 NAD+ + H2O (R08017, EC 1.-.-.-). Catalysed by N-ethylmaleimide reductase: NF676_14295.
  Trinitrotoluene => 2-Hydroxylamino-4,6-dinitrotoluene. Trinitrotoluene + 2 NADH + 2 H+ <=> 2-Hydroxylamino-4,6-dinitrotoluene + 2 NAD+ + H2O (R08042, EC 1.-.-.-). Catalysed by N-ethylmaleimide reductase: NF676_14295.

This pathway is Nitrotoluene degradation - Pseudomonas siliginis.
KEGG pathway psii00633
Class: Metabolism > Xenobiotics biodegradation and metabolism
